# 7 > 2 > 6

Organism: Solanum tuberosum
Source: MapMan bin assignment (Mercator4 v7, UniTato)

Genes assigned to this bin (2):
- Soltu.DM.01G022030
- Soltu.DM.12G001300

Identifier: 7.2.6
Parent bin: Coenzyme metabolism > thiamine pyrophosphate metabolism
